# Other types of O-glycan biosynthesis - Bucephala clangula (common goldeneye)
KEGG pathway bcla00514
Organism: Bucephala clangula (common goldeneye) (Eukaryotes > Animals > Birds > Anseriformes)
Genes are placed on KEGG's reference pathway by orthology. The organism may not use every step.
Only part of this genome's gene assignments is listed here.
Class: Metabolism > Glycan biosynthesis and metabolism

O-linked glycosylation is the attachment of monosaccharides to the hydroxyl groups of amino acids, mostly serine and threonine, and is found in eukaryotes, archaea and bacteria. O-glycans exhibit diverse types of modifications where the innermost monosaccharide is N-acetylgalactosamine (map00512), mannose in mammals (map00515), and others (this map) including N-acetylglucosamine, fucose, glucose, galactose, mannose in yeast and arabinose in plants.

## Reactions
- UDP-alpha-D-galactose + Procollagen 5-hydroxy-L-lysine <=> UDP + 5-(D-Galactosyloxy)-L-lysine-procollagen (R03380, EC 2.4.1.50). Catalysed by collagen beta-1,O-galactosyltransferase: COLGALT2 (308446603).
- UDP-D-galactose + Tn antigen <=> UDP + Thomsen-Friedenreich antigen (R05908, EC 2.4.1.122). Catalysed by glycoprotein-N-acetylgalactosamine 3-beta-galactosyltransferase: C1GALT1 (308443521).
- GDP-L-fucose + [Protein]-L-serine <=> GDP + G13052 (R09295, EC 2.4.1.221). Catalysed by peptide-O-fucosyltransferase: POFUT1 (308450109).
- UDP-N-acetyl-D-glucosamine + G13052 <=> UDP + G13053 (R09296, EC 2.4.1.222). Catalysed by fringe: MFNG (308441904), LFNG (308449836), RFNG (308450938).
- CMP-N-acetylneuraminate + G13054 <=> CMP + G05914 (R09297, EC 2.4.3.6). Catalysed by N-acetyllactosaminide alpha-2,3-sialyltransferase (sialyltransferase 6): ST3GAL3 (308446542).
- CMP-N-acetylneuraminate + G13054 <=> CMP + G10982 (R09298, EC 2.4.3.1). Catalysed by beta-galactoside alpha-2,6-sialyltransferase (sialyltransferase 2): ST6GAL2 (308443690).
- UDP-D-galactose + G13053 <=> UDP + G13054 (R09299, EC 2.4.1.-). Catalysed by beta-1,4-galactosyltransferase 1: B4GALT1 (308455456); beta-1,4-galactosyltransferase 2: B4GALT2 (308446660); beta-1,4-galactosyltransferase 3: LOC308447652 (308447652), B4GALT3 (308454062).
